Organism: Candidatus Kinetoplastidibacterium crithidiae TCC036E. Proteins placed by automatic annotation (unreviewed entries).

Sub-pathway: dUMP from dCTP (dUTP route)
Step 1 of 2: dCTP deaminase (EC 3.5.4.13). Genes: dcd (CDEE_0313, M1LVV3)
  dCTP + H2O + H(+) = dUTP + NH4(+) [RHEA:22680]

Pathway: dUMP biosynthesis (pyrimidine metabolism) in Candidatus Kinetoplastidibacterium crithidiae TCC036E.
